RAX2
Organism: Homo sapiens
Evidence: text mining, prediction, high-throughput screens or automatic expansion of pathway diagrams; not curated as such by hand
Identifier: Q96IS3
Protein name: Retina and anterior neural fold homeobox protein 2

Text-mined or predicted regulation:
1. Transcription factors without a cited paper, each regulates transcription of RAX2: E2F4, EGR1, MITF, STAT1, ZNF263 [PAZAR, DoRothEA confidence D]

Intercellular roles and location: intracellular